# Predicted complex GIPC1-NTRK3-SH3BP4
Organism: Homo sapiens
Complex Portal accession: CPX-17623

Components:
1. GIPC1 (PDZ domain-containing protein GIPC1, UniProt O14908)
2. NTRK3 (NT-3 growth factor receptor, UniProt Q16288)
3. SH3BP4 (SH3 domain-binding protein 4, UniProt Q9P0V3)

hu.MAP: huMAP3_05570.1
Evidence: machine learning method evidence used in automatic assertion (ECO:0008004)